7,8-dihydroneopterin triphosphate biosynthesis in Nocardia aurantiaca

Class: Cofactor biosynthesis. Proteins placed by automatic annotation (unreviewed entries).

Sub-pathway: 7,8-dihydroneopterin triphosphate from GTP
Step 1 of 1: GTP cyclohydrolase I (EC 3.5.4.16). Genes: folE (GLP40_05845, A0A6I3KS36)
  GTP + H2O = 7,8-dihydroneopterin 3'-triphosphate + formate + H(+) [RHEA:17473]
